Organism: Citrus clementina
Source: PlantRegMap
Method: promoter scan with the factor's binding motif, no further support

Genes with the motif in their promoter (533):
Ciclev10000136m.g, Ciclev10000144m.g, Ciclev10000345m.g, Ciclev10000421m.g, Ciclev10000438m.g, Ciclev10000461m.g, Ciclev10000550m.g, Ciclev10000554m.g, Ciclev10000754m.g, Ciclev10000874m.g, Ciclev10000887m.g, Ciclev10000890m.g, Ciclev10000950m.g, Ciclev10001100m.g, Ciclev10001144m.g, Ciclev10001195m.g, Ciclev10001406m.g, Ciclev10001461m.g, Ciclev10001575m.g, Ciclev10001615m.g, Ciclev10001622m.g, Ciclev10001626m.g, Ciclev10001785m.g, Ciclev10002023m.g, Ciclev10002204m.g,
Ciclev10002355m.g, Ciclev10002397m.g, Ciclev10002405m.g, Ciclev10002419m.g, Ciclev10002670m.g, Ciclev10002684m.g, Ciclev10002723m.g, Ciclev10002801m.g, Ciclev10002852m.g, Ciclev10002888m.g, Ciclev10002985m.g, Ciclev10002988m.g, Ciclev10003000m.g, Ciclev10003077m.g, Ciclev10003092m.g, Ciclev10003106m.g, Ciclev10003111m.g, Ciclev10003164m.g, Ciclev10003267m.g, Ciclev10003307m.g, Ciclev10003339m.g, Ciclev10003350m.g, Ciclev10003363m.g, Ciclev10003407m.g, Ciclev10003453m.g,
Ciclev10003457m.g, Ciclev10003495m.g, Ciclev10003505m.g, Ciclev10003538m.g, Ciclev10003541m.g, Ciclev10003690m.g, Ciclev10003695m.g, Ciclev10003742m.g, Ciclev10003803m.g, Ciclev10003847m.g, Ciclev10003912m.g, Ciclev10003977m.g, Ciclev10003980m.g, Ciclev10004037m.g, Ciclev10004062m.g, Ciclev10004074m.g, Ciclev10004174m.g, Ciclev10004369m.g, Ciclev10004446m.g, Ciclev10004499m.g, Ciclev10004511m.g, Ciclev10004527m.g, Ciclev10004530m.g, Ciclev10004573m.g, Ciclev10004660m.g,
Ciclev10004661m.g, Ciclev10004825m.g, Ciclev10004844m.g, Ciclev10004883m.g, Ciclev10005017m.g, Ciclev10005070m.g, Ciclev10005100m.g, Ciclev10005347m.g, Ciclev10005417m.g, Ciclev10005464m.g, Ciclev10005469m.g, Ciclev10005475m.g, Ciclev10005632m.g, Ciclev10005658m.g, Ciclev10005777m.g, Ciclev10005780m.g, Ciclev10005783m.g, Ciclev10005791m.g, Ciclev10005880m.g, Ciclev10006050m.g, Ciclev10006172m.g, Ciclev10006218m.g, Ciclev10006346m.g, Ciclev10006355m.g, Ciclev10006371m.g,
Ciclev10006426m.g, Ciclev10006477m.g, Ciclev10006478m.g, Ciclev10006484m.g, Ciclev10006559m.g, Ciclev10006670m.g, Ciclev10006677m.g, Ciclev10006752m.g, Ciclev10006838m.g, Ciclev10006844m.g, Ciclev10006855m.g, Ciclev10006868m.g, Ciclev10006922m.g, Ciclev10006959m.g, Ciclev10007032m.g, Ciclev10007070m.g, Ciclev10007085m.g, Ciclev10007190m.g, Ciclev10007328m.g, Ciclev10007330m.g, Ciclev10007412m.g, Ciclev10007428m.g, Ciclev10007641m.g, Ciclev10007645m.g, Ciclev10007714m.g,
Ciclev10007739m.g, Ciclev10007784m.g, Ciclev10007869m.g, Ciclev10008058m.g, Ciclev10008063m.g, Ciclev10008160m.g, Ciclev10008210m.g, Ciclev10008225m.g, Ciclev10008356m.g, Ciclev10008432m.g, Ciclev10008494m.g, Ciclev10008595m.g, Ciclev10008669m.g, Ciclev10008680m.g, Ciclev10008722m.g, Ciclev10008764m.g, Ciclev10008786m.g, Ciclev10008977m.g, Ciclev10009158m.g, Ciclev10009202m.g, Ciclev10009432m.g, Ciclev10009448m.g, Ciclev10009697m.g, Ciclev10009836m.g, Ciclev10009963m.g,
Ciclev10010072m.g, Ciclev10010125m.g, Ciclev10010167m.g, Ciclev10010173m.g, Ciclev10010199m.g, Ciclev10010230m.g, Ciclev10010382m.g, Ciclev10010405m.g, Ciclev10010441m.g, Ciclev10010448m.g, Ciclev10010496m.g, Ciclev10010542m.g, Ciclev10010586m.g, Ciclev10010594m.g, Ciclev10010627m.g, Ciclev10010682m.g, Ciclev10010689m.g, Ciclev10010702m.g, Ciclev10010711m.g, Ciclev10010717m.g, Ciclev10010736m.g, Ciclev10010868m.g, Ciclev10010870m.g, Ciclev10010967m.g, Ciclev10010968m.g,
Ciclev10010988m.g, Ciclev10011109m.g, Ciclev10011126m.g, Ciclev10011133m.g, Ciclev10011211m.g, Ciclev10011295m.g, Ciclev10011576m.g, Ciclev10011822m.g, Ciclev10011843m.g, Ciclev10011950m.g, Ciclev10011957m.g, Ciclev10011997m.g, Ciclev10012082m.g, Ciclev10012094m.g, Ciclev10012205m.g, Ciclev10012466m.g, Ciclev10012561m.g, Ciclev10012571m.g, Ciclev10012897m.g, Ciclev10012905m.g, Ciclev10012921m.g, Ciclev10012982m.g, Ciclev10013053m.g, Ciclev10013230m.g, Ciclev10013231m.g,
Ciclev10013331m.g, Ciclev10013338m.g, Ciclev10013339m.g, Ciclev10013452m.g, Ciclev10013492m.g, Ciclev10013494m.g, Ciclev10013507m.g, Ciclev10013568m.g, Ciclev10013589m.g, Ciclev10013625m.g, Ciclev10013670m.g, Ciclev10013708m.g, Ciclev10013759m.g, Ciclev10013832m.g, Ciclev10013859m.g, Ciclev10013983m.g, Ciclev10014091m.g, Ciclev10014094m.g, Ciclev10014120m.g, Ciclev10014154m.g, Ciclev10014164m.g, Ciclev10014200m.g, Ciclev10014243m.g, Ciclev10014333m.g, Ciclev10014404m.g,
Ciclev10014553m.g, Ciclev10014567m.g, Ciclev10014582m.g, Ciclev10014703m.g, Ciclev10014719m.g, Ciclev10014750m.g, Ciclev10014925m.g, Ciclev10015056m.g, Ciclev10015119m.g, Ciclev10015120m.g, Ciclev10015122m.g, Ciclev10015165m.g, Ciclev10015169m.g, Ciclev10015223m.g, Ciclev10015549m.g, Ciclev10015558m.g, Ciclev10015681m.g, Ciclev10015714m.g, Ciclev10015760m.g, Ciclev10015837m.g, Ciclev10015841m.g, Ciclev10015906m.g, Ciclev10016375m.g, Ciclev10016394m.g, Ciclev10016471m.g,
Ciclev10016525m.g, Ciclev10016597m.g, Ciclev10016771m.g, Ciclev10016852m.g, Ciclev10016973m.g, Ciclev10016974m.g, Ciclev10017059m.g, Ciclev10017314m.g, Ciclev10017364m.g, Ciclev10017375m.g, Ciclev10017390m.g, Ciclev10017392m.g, Ciclev10017397m.g, Ciclev10017435m.g, Ciclev10017510m.g, Ciclev10017627m.g, Ciclev10017653m.g, Ciclev10017686m.g, Ciclev10017728m.g, Ciclev10017794m.g, Ciclev10017937m.g, Ciclev10017987m.g, Ciclev10018022m.g, Ciclev10018028m.g, Ciclev10018079m.g,
Ciclev10018082m.g, Ciclev10018181m.g, Ciclev10018210m.g, Ciclev10018229m.g, Ciclev10018311m.g, Ciclev10018326m.g, Ciclev10018342m.g, Ciclev10018382m.g, Ciclev10018428m.g, Ciclev10018578m.g, Ciclev10018581m.g, Ciclev10018592m.g, Ciclev10018596m.g, Ciclev10018617m.g, Ciclev10018627m.g, Ciclev10018729m.g, Ciclev10018744m.g, Ciclev10018792m.g, Ciclev10018827m.g, Ciclev10018952m.g, Ciclev10019091m.g, Ciclev10019112m.g, Ciclev10019128m.g, Ciclev10019196m.g, Ciclev10019229m.g,
Ciclev10019285m.g, Ciclev10019387m.g, Ciclev10019626m.g, Ciclev10019738m.g, Ciclev10019852m.g, Ciclev10019944m.g, Ciclev10019957m.g, Ciclev10020018m.g, Ciclev10020126m.g, Ciclev10020317m.g, Ciclev10020385m.g, Ciclev10020418m.g, Ciclev10020676m.g, Ciclev10020722m.g, Ciclev10020832m.g, Ciclev10021009m.g, Ciclev10021015m.g, Ciclev10021195m.g, Ciclev10021244m.g, Ciclev10021474m.g, Ciclev10021586m.g, Ciclev10021896m.g, Ciclev10022025m.g, Ciclev10022043m.g, Ciclev10022143m.g,
Ciclev10022175m.g, Ciclev10022245m.g, Ciclev10022324m.g, Ciclev10022440m.g, Ciclev10022656m.g, Ciclev10022662m.g, Ciclev10022783m.g, Ciclev10022977m.g, Ciclev10022984m.g, Ciclev10023008m.g, Ciclev10023057m.g, Ciclev10023140m.g, Ciclev10023230m.g, Ciclev10023307m.g, Ciclev10023343m.g, Ciclev10023367m.g, Ciclev10023444m.g, Ciclev10023451m.g, Ciclev10023455m.g, Ciclev10023707m.g, Ciclev10023852m.g, Ciclev10023858m.g, Ciclev10023894m.g, Ciclev10023903m.g, Ciclev10024065m.g,
Ciclev10024090m.g, Ciclev10024113m.g, Ciclev10024134m.g, Ciclev10024205m.g, Ciclev10024210m.g, Ciclev10024246m.g, Ciclev10024258m.g, Ciclev10024328m.g, Ciclev10024410m.g, Ciclev10024419m.g, Ciclev10024461m.g, Ciclev10024484m.g, Ciclev10024548m.g, Ciclev10024643m.g, Ciclev10024708m.g, Ciclev10024792m.g, Ciclev10024822m.g, Ciclev10024851m.g, Ciclev10024891m.g, Ciclev10024941m.g, Ciclev10024989m.g, Ciclev10025052m.g, Ciclev10025125m.g, Ciclev10025137m.g, Ciclev10025189m.g,
Ciclev10025268m.g, Ciclev10025313m.g, Ciclev10025331m.g, Ciclev10025334m.g, Ciclev10025567m.g, Ciclev10025599m.g, Ciclev10025635m.g, Ciclev10025642m.g, Ciclev10025660m.g, Ciclev10025673m.g, Ciclev10025775m.g, Ciclev10025781m.g, Ciclev10025826m.g, Ciclev10025838m.g, Ciclev10025844m.g, Ciclev10025861m.g, Ciclev10025865m.g, Ciclev10025894m.g, Ciclev10025944m.g, Ciclev10025958m.g, Ciclev10026139m.g, Ciclev10026140m.g, Ciclev10026222m.g, Ciclev10026344m.g, Ciclev10026484m.g,
Ciclev10026498m.g, Ciclev10026527m.g, Ciclev10026700m.g, Ciclev10026703m.g, Ciclev10026747m.g, Ciclev10026763m.g, Ciclev10026841m.g, Ciclev10026869m.g, Ciclev10026954m.g, Ciclev10026971m.g, Ciclev10027031m.g, Ciclev10027098m.g, Ciclev10027116m.g, Ciclev10027203m.g, Ciclev10027239m.g, Ciclev10027270m.g, Ciclev10027303m.g, Ciclev10027334m.g, Ciclev10027354m.g, Ciclev10027373m.g, Ciclev10027376m.g, Ciclev10027497m.g, Ciclev10027594m.g, Ciclev10027681m.g, Ciclev10027712m.g,
Ciclev10027713m.g, Ciclev10027722m.g, Ciclev10027724m.g, Ciclev10027727m.g, Ciclev10027806m.g, Ciclev10027840m.g, Ciclev10027954m.g, Ciclev10027982m.g, Ciclev10028001m.g, Ciclev10028087m.g, Ciclev10028146m.g, Ciclev10028153m.g, Ciclev10028173m.g, Ciclev10028266m.g, Ciclev10028328m.g, Ciclev10028344m.g, Ciclev10028382m.g, Ciclev10028386m.g, Ciclev10028632m.g, Ciclev10028757m.g, Ciclev10028815m.g, Ciclev10028892m.g, Ciclev10029011m.g, Ciclev10029012m.g, Ciclev10029080m.g,
Ciclev10029161m.g, Ciclev10029225m.g, Ciclev10029310m.g, Ciclev10029317m.g, Ciclev10029337m.g, Ciclev10029347m.g, Ciclev10029363m.g, Ciclev10029374m.g, Ciclev10029386m.g, Ciclev10029393m.g, Ciclev10029402m.g, Ciclev10029439m.g, Ciclev10029609m.g, Ciclev10029786m.g, Ciclev10029806m.g, Ciclev10029811m.g, Ciclev10029930m.g, Ciclev10029941m.g, Ciclev10029950m.g, Ciclev10030029m.g, Ciclev10030068m.g, Ciclev10030080m.g, Ciclev10030102m.g, Ciclev10030189m.g, Ciclev10030232m.g,
Ciclev10030307m.g, Ciclev10030323m.g, Ciclev10030377m.g, Ciclev10030386m.g, Ciclev10030497m.g, Ciclev10030625m.g, Ciclev10030706m.g, Ciclev10030708m.g, Ciclev10030726m.g, Ciclev10030971m.g, Ciclev10031035m.g, Ciclev10031120m.g, Ciclev10031172m.g, Ciclev10031212m.g, Ciclev10031225m.g, Ciclev10031266m.g, Ciclev10031306m.g, Ciclev10031321m.g, Ciclev10031545m.g, Ciclev10031573m.g, Ciclev10031799m.g, Ciclev10031819m.g, Ciclev10031858m.g, Ciclev10031934m.g, Ciclev10031937m.g,
Ciclev10031954m.g, Ciclev10031963m.g, Ciclev10031990m.g, Ciclev10032012m.g, Ciclev10032094m.g, Ciclev10032151m.g, Ciclev10032215m.g, Ciclev10032221m.g, Ciclev10032302m.g, Ciclev10032355m.g, Ciclev10032367m.g, Ciclev10032428m.g, Ciclev10032474m.g, Ciclev10032622m.g, Ciclev10032631m.g, Ciclev10032774m.g, Ciclev10032885m.g, Ciclev10032896m.g, Ciclev10033073m.g, Ciclev10033091m.g, Ciclev10033118m.g, Ciclev10033235m.g, Ciclev10033247m.g, Ciclev10033329m.g, Ciclev10033344m.g,
Ciclev10033421m.g, Ciclev10033431m.g, Ciclev10033441m.g, Ciclev10033474m.g, Ciclev10033552m.g, Ciclev10033689m.g, Ciclev10033763m.g, Ciclev10033886m.g

Regulon: Ciclev10013814m.g targets
